A KEGG organism pathway
Organism: Ruegeria pomeroyi (Prokaryotes > Bacteria > Alphaproteobacteria > Ruegeria)
Derived from the reference map by orthology, which does not show that the pathway is active here.

[Reaction sequence 1 (genes listed for only part of it)]
1) D-Erythrose 4-phosphate <=> 4-Phospho-D-erythronate. Reaction R01825. No gene is listed for this step.
2) 4-Phospho-D-erythronate <=> 2-Oxo-3-hydroxy-4-phosphobutanoate. Reaction R04210. No gene is listed for this step.
3) 2-Oxo-3-hydroxy-4-phosphobutanoate <=> O-Phospho-4-hydroxy-L-threonine. O-Phospho-4-hydroxy-L-threonine + 2-Oxoglutarate <=> 2-Oxo-3-hydroxy-4-phosphobutanoate + L-Glutamate (R05085, EC 2.6.1.52). Catalysed by phosphoserine aminotransferase: SPO3354.
4) O-Phospho-4-hydroxy-L-threonine => 2-Amino-3-oxo-4-phosphonooxybutyrate. O-Phospho-4-hydroxy-L-threonine + NAD+ <=> 2-Amino-3-oxo-4-phosphonooxybutyrate + NADH + H+ (R05681, EC 1.1.1.262). Catalysed by 4-hydroxythreonine-4-phosphate dehydrogenase: pdxA-1 (SPO2457), pdxA-2 (SPOA0246).
5) 2-Amino-3-oxo-4-phosphonooxybutyrate => 3-Amino-2-oxopropyl phosphate. 2-Amino-3-oxo-4-phosphonooxybutyrate <=> 3-Amino-2-oxopropyl phosphate + CO2 (R07406, EC 1.1.1.262). Catalysed by 4-hydroxythreonine-4-phosphate dehydrogenase: pdxA-1, pdxA-2.
6) 3-Amino-2-oxopropyl phosphate => Pyridoxine phosphate. 3-Amino-2-oxopropyl phosphate + 1-Deoxy-D-xylulose 5-phosphate <=> Pyridoxine phosphate + Orthophosphate + 2 H2O (R05838, EC 2.6.99.2). Catalysed by pyridoxine 5-phosphate synthase: pdxJ (SPO3201).
7) Pyridoxine phosphate => Pyridoxal phosphate. Pyridoxine phosphate + Oxygen <=> Hydrogen peroxide + Pyridoxal phosphate (R00278, EC 1.4.3.5). Catalysed by pyridoxamine 5'-phosphate oxidase: SPO2141.

[Further reactions]
- O-Phospho-4-hydroxy-L-threonine => 4-Hydroxy-L-threonine. O-Phospho-4-hydroxy-L-threonine + H2O <=> 4-Hydroxy-L-threonine + Orthophosphate (R05086, EC 4.2.3.1). Catalysed by threonine synthase: thrC (SPO3071).
- Pyridoxine <=> Pyridoxal. Pyridoxine + Oxygen <=> Pyridoxal + Hydrogen peroxide (R01711, EC 1.4.3.5). Catalysed by pyridoxamine 5'-phosphate oxidase: SPO2141.
- Pyridoxamine phosphate => Pyridoxal phosphate. Pyridoxamine phosphate + H2O + Oxygen <=> Pyridoxal phosphate + Ammonia + Hydrogen peroxide (R00277, EC 1.4.3.5). Catalysed by pyridoxamine 5'-phosphate oxidase: SPO2141.
- Pyridoxamine <=> Pyridoxal. Pyridoxamine + H2O + Oxygen <=> Pyridoxal + Ammonia + Hydrogen peroxide (R01710, EC 1.4.3.5). Catalysed by pyridoxamine 5'-phosphate oxidase: SPO2141.

[Compounds on the reference map, across all species]
Pyridoxal phosphate; L-Glutamine; D-Ribose 5-phosphate; D-Glyceraldehyde 3-phosphate; Succinate semialdehyde; Pyridoxal; Glycolaldehyde; D-Erythrose 4-phosphate; Pyridoxine; Pyridoxamine; Pyridoxine phosphate; Pyridoxamine phosphate; 4-Pyridoxate; 4-Pyridoxolactone; 2-(Acetamidomethylene)succinate; 3-Hydroxy-2-methylpyridine-5-carboxylate; 4-Phospho-D-erythronate; 2-(Hydroxymethyl)-4-oxobutanoate; 3-Hydroxy-2-methylpyridine-4,5-dicarboxylate; 2-(Hydroxymethyl)-3-(acetamidomethylene)succinate; 3-Hydroxy-4-hydroxymethyl-2-methylpyridine-5-carboxylate; 2-Methyl-3-hydroxy-5-formylpyridine-4-carboxylate; Isopyridoxal; 5-Pyridoxolactone; 2-Oxo-3-hydroxy-4-phosphobutanoate; O-Phospho-4-hydroxy-L-threonine; 4-Hydroxy-L-threonine; 2-Amino-3-oxo-4-phosphonooxybutyrate; 3-Amino-2-oxopropyl phosphate

This pathway is Vitamin B6 metabolism - Ruegeria pomeroyi.
KEGG pathway sil00750
Class: Metabolism > Metabolism of cofactors and vitamins

[Related pathways]
- Glycolysis / Gluconeogenesis; Pentose phosphate pathway; Glyoxylate and dicarboxylate metabolism; Butanoate metabolism; Thiamine metabolism
